AGORA2 Bacillus atrophaeus Detrick 3: Nitrogen metabolism
Organism: Bacillus atrophaeus Detrick 3
4 reactions and 3 genes.

1. nitric oxide dioxygenase, EC 1.14.12.17
   NADH + 2 Nitric oxide + 2 O2 -> H+ + NAD+ + 2 Nitrate  (cytosol)
   Genes: 720558.3.4308_88.peg

2. nitrate reductase NADH, EC 1.7.1.1
   H+ + NADH + Nitrate -> H2O + NAD+ + Nitrite  (cytosol)
   Genes: 720558.3.2879_35.peg or 720558.3.2880_34.peg

3. nitrate reductase NADPH, EC 1.7.1.3
   H+ + NADPH + Nitrate -> H2O + NADP+ + Nitrite  (cytosol)
   Genes: 720558.3.2879_35.peg or 720558.3.2880_34.peg

4. nitric oxide dioxygenase, EC 1.14.12.17
   NADPH + 2 Nitric oxide + 2 O2 -> H+ + NADP+ + 2 Nitrate  (cytosol)
   Genes: 720558.3.4308_88.peg

Genes: 720558.3.4308_88.peg, 720558.3.2879_35.peg, 720558.3.2880_34.peg